AGORA2 Paeniclostridium sordellii JGS444: Urea cycle
Organism: Paeniclostridium sordellii JGS444
4 reactions and 4 genes.
Reactions are grouped by the subsystem they have in other AGORA2 strains.

- L-arginine + Water -> Ornithine + Urea in the cytoplasm. Arginase (EC 3.5.3.1), encoded by Paeniclostridium_sordellii_JGS444__.RAST.CDS.124.
- Carbamoyl phosphate + Ornithine <-> L-citrulline + proton + hydrogenphosphate in the cytoplasm. ornithine carbamoyltransferase (EC 2.1.3.3), encoded by Paeniclostridium_sordellii_JGS444__.RAST.CDS.1228 or Paeniclostridium_sordellii_JGS444__.RAST.CDS.416.
- L-Glutamate 5-semialdehyde -> 1-Pyrroline-5-carboxylate + Water + proton in the cytoplasm. L-Glutamate 5-Semialdehyde Dehydratase (Spontaneous), no gene assigned.
- S-Adenosylmethioninamine + Putrescine -> 5-Methylthioadenosine + proton + Spermidine in the cytoplasm. Spermidine Synthase (EC 2.5.1.16), encoded by Paeniclostridium_sordellii_JGS444__.RAST.CDS.425.